Organism: Duganella sacchari. Proteins placed by automatic annotation (unreviewed entries).

Sub-pathway: L-serine from 3-phospho-D-glycerate
Step 2 of 3: phosphoserine transaminase (EC 2.6.1.52). Genes: serC (SAMN05192549_109129, A0A1M7R1M5)
  O-phospho-L-serine + 2-oxoglutarate = 3-phosphooxypyruvate + L-glutamate [RHEA:14329]
  4-(phosphooxy)-L-threonine + 2-oxoglutarate = (R)-3-hydroxy-2-oxo-4-phosphooxybutanoate + L-glutamate [RHEA:16573]
Step 3 of 3: phosphoserine phosphatase (EC 3.1.3.3). Genes: SAMN05192549_11014 (A0A1M7R3L8)
  O-phospho-L-serine + H2O = L-serine + phosphate [RHEA:21208]
  O-phospho-D-serine + H2O = D-serine + phosphate [RHEA:24873]

Pathway: L-serine biosynthesis (amino-acid biosynthesis) in Duganella sacchari.
